Golph3l
Organism: Rattus norvegicus (translated from human by orthology)
Evidence: text mining, prediction, high-throughput screens or automatic expansion of pathway diagrams; not curated as such by hand
Identifier: Q66H74
Protein name: Golgi phosphoprotein 3-like

Text-mined or predicted regulation:
1. Fos (Protein c-Fos) regulates transcription of Golph3l [ENCODE-proximal, PAZAR, DoRothEA confidence D; PMID 20139302]
2. Transcription factors without a cited paper, each regulates transcription of Golph3l: A0A8I5ZMQ8, A6IXY6, A6K7B1, A6KID6, Ep300, Hnf4g, Jund, Rad21, Rxra, Sp1, Tbp [ENCODE-distal]; Cebpz [ReMap, DoRothEA confidence D]; Ets1, Gata3, Tfap2c [PAZAR, DoRothEA confidence D]; Foxa1, Hnf4a [ENCODE-distal, PAZAR, DoRothEA confidence D]; Irf3 [ENCODE-proximal, ReMap, DoRothEA confidence D]; Nfya, Nfyb [ENCODE-proximal]